A KEGG organism pathway
Organism: Hydrocurvibacter sulfurireducens (Prokaryotes > Bacteria > Campylobacterota > Hydrocurvibacte)
Genes are placed on KEGG's reference pathway by orthology. The organism may not use every step.
Only part of this genome's gene assignments is listed here.

[Genes]
  rplJ (WCY03_02585): large subunit ribosomal protein L10 [K02864]
  rplK (WCY03_02575): large subunit ribosomal protein L11 [K02867]
  rplN (WCY03_01215): large subunit ribosomal protein L14 [K02874]
  rplO (WCY03_01255): large subunit ribosomal protein L15 [K02876]
  rplP (WCY03_01200): large subunit ribosomal protein L16 [K02878]
  rplR (WCY03_01245): large subunit ribosomal protein L18 [K02881]
  rplT (WCY03_01635): large subunit ribosomal protein L20 [K02887]
  rplU (WCY03_04385): large subunit ribosomal protein L21 [K02888]
  rplV (WCY03_01190): large subunit ribosomal protein L22 [K02890]
  rplX (WCY03_01220): large subunit ribosomal protein L24 [K02895]
  rpmA (WCY03_04390): large subunit ribosomal protein L27 [K02899]
  rpmB (WCY03_09795): large subunit ribosomal protein L28 [K02902]
  rpmC (WCY03_01205): large subunit ribosomal protein L29 [K02904]
  rplC (WCY03_01165): large subunit ribosomal protein L3 [K02906]
  rpmE (WCY03_10210): large subunit ribosomal protein L31 [K02909]
  rpmG (WCY03_02555): large subunit ribosomal protein L33 [K02913]
  rpmH (WCY03_03355): large subunit ribosomal protein L34 [K02914]
  rpmI (WCY03_01640): large subunit ribosomal protein L35 [K02916]
  rpmJ (WCY03_00350): large subunit ribosomal protein L36 [K02919]
  rplE (WCY03_01225): large subunit ribosomal protein L5 [K02931]
  rplL (WCY03_02590): large subunit ribosomal protein L7/L12 [K02935]
  rplI (WCY03_08150): large subunit ribosomal protein L9 [K02939]
  rpsK (WCY03_00360): small subunit ribosomal protein S11 [K02948]
  rpsL (WCY03_02605): small subunit ribosomal protein S12 [K02950]
  rpsM (WCY03_00355): small subunit ribosomal protein S13 [K02952]
  rpsP (WCY03_09725): small subunit ribosomal protein S16 [K02959]
  rpsQ (WCY03_01210): small subunit ribosomal protein S17 [K02961]
  rpsR (WCY03_03415): small subunit ribosomal protein S18 [K02963]
  rpsS (WCY03_01185): small subunit ribosomal protein S19 [K02965]
  rpsB (WCY03_02070): small subunit ribosomal protein S2 [K02967]
  rpsU (WCY03_00170): small subunit ribosomal protein S21 [K02970]
  rpsC (WCY03_01195): small subunit ribosomal protein S3 [K02982]
  rpsD (WCY03_00365): small subunit ribosomal protein S4 [K02986]
  rpsE (WCY03_01250): small subunit ribosomal protein S5 [K02988]
  rpsF (WCY03_03425): small subunit ribosomal protein S6 [K02990]
  rpsG (WCY03_02610): small subunit ribosomal protein S7 [K02992]
  rpsH (WCY03_01235): small subunit ribosomal protein S8 [K02994]
  rpsI (WCY03_10410): small subunit ribosomal protein S9 [K02996]

The pathway described above: Ribosome - Hydrocurvibacter sulfurireducens
KEGG pathway hsj03010
Class: Genetic Information Processing > Translation
